Organism: Desulfurobacterium atlanticum. Proteins placed by automatic annotation (unreviewed entries).

Member: 3-deoxy-8-phosphooctulonate synthase (EC 2.5.1.55). Genes: kdsA (SAMN06265340_10672, A0A238Z4R7)
  D-arabinose 5-phosphate + phosphoenolpyruvate + H2O = 3-deoxy-alpha-D-manno-2-octulosonate-8-phosphate + phosphate [RHEA:14053]

Pathway: lipopolysaccharide biosynthesis (bacterial outer membrane biogenesis) in Desulfurobacterium atlanticum.
